AGORA2 Adlercreutzia muris DSM 29508: Vitamin B2 metabolism
Organism: Adlercreutzia muris DSM 29508
3 reactions and 3 genes.

1. GTP diphosphokinase, EC 2.7.6.5
   ATP + GTP => AMP + Guanosine 3-diphosphate 5-triphosphate + H+  (cytosol)
   Genes: Adlercreutzia_muris_DSM_29508.RAST.CDS.2044 or Adlercreutzia_muris_DSM_29508.RAST.CDS.203

2. Riboflavin Kinase, EC 2.7.1.26
   ATP + Riboflavin => ADP + FMN + H+  (cytosol)
   Genes: Adlercreutzia_muris_DSM_29508.RAST.CDS.668 and Adlercreutzia_muris_DSM_29508.RAST.CDS.668

3. FMN Adenylyltransferase, EC 2.7.7.2
   ATP + FMN + H+ => FAD + Diphosphate  (cytosol)
   Genes: Adlercreutzia_muris_DSM_29508.RAST.CDS.668 and Adlercreutzia_muris_DSM_29508.RAST.CDS.668